A KEGG organism pathway
Organism: Streptococcus salivarius CCHSS3 (Prokaryotes > Bacteria > Bacilli > Streptococcus)
Genes are placed on KEGG's reference pathway by orthology. The organism may not use every step.

Reactions:
  D-Glucose 1-phosphate => UDP-glucose. UTP + D-Glucose 1-phosphate <=> Diphosphate + UDP-glucose (R00289, EC 2.7.7.9). Catalysed by UTP--glucose-1-phosphate uridylyltransferase: cap4C (SALIVB_1970).
  D-Ribulose 5-phosphate <=> D-Xylulose 5-phosphate (R01529, EC 5.1.3.1). Catalysed by ribulose-phosphate 3-epimerase: cbbE (SALIVB_1925).

This pathway is Pentose and glucuronate interconversions - Streptococcus salivarius CCHSS3.
KEGG pathway ssr00040
Class: Metabolism > Carbohydrate metabolism
